purine deoxyribonucleosides salvage

Organism: Tarenaya hassleriana
Source: SpiderflowerCyc enzyme list, placed on PMN pathways by enzyme name (computationally predicted pathway/genome database)

Identifier: PWY-7224
Pathway class: Metabolic Clusters; Purine Nucleotide Salvage
Evidence in the reference record: experimental

Summary (from the reference record of this pathway):
General Background Deoxyribonucleotides are synthesised de novo at the diphosphate level through reduction of the 2’-hydroxyl group of the corresponding ribonucleotides (see adenosine deoxyribonucleotides de novo biosynthesis II and guanosine deoxyribonucleotides de novo biosynthesis II). This reduction is mediated by the key enzyme ribonucleoside-diphosphate reductase. The de novo synthesis of ribonucleotides is very expensive, and organisms have adapted to salvage potential precursors from their environment. Since nucleotides can not be imported into the cell due to the negative charge of the phosphate groups, salvage is limited to free bases and nucleosides. Salvage is very important for many types of organisms and cells. It has been shown that in quiescent or terminally differentiated mammalian cells, resting in the G0 phase, ribonucleotide reductase is not produced due to a block during transcription and the cells rely on salvage for deoxyribonucleotides for DNA repair [PMID 3044582, 1696835]. Similarly, the salvage pathway is the sole provider of deoxyribonucleotides to be used in DNA repair or mitochondrial DNA replication in G1 cells. The deoxyribonucleosides enter through the cell membrane by facilitated diffusion via a low affinity, high capacity, non-concentrative nucleoside carrier protein with a wide specificity, possessed by almost all animal cells [PMID 3048401]. The next step in the salvage pathway is the phosphorylation of the nucleosides to monophosphates. Once phosphorylation occurs, the nucleotides are trapped intracellularly due to their negative charge. About This Pathway The salvage of purine deoxynucleosides to deoxynucleotides is common, but not universal. For example, the yeast Saccharomyces cerevisiae does not have the enzymes that phosphorylate purine deoxynucleosides to deoxynucleoside monophopsphates, and thus is not able to utilize this salvage pathway. Mammalian cells contain four principal nucleoside kinase salvage enzymes, namely deoxycytidine kinase (DCK, EC 2.7.1.74), thymidine kinases 1 and 2 (TK1 and TK2, EC 2.7.1.21), and deoxyguanosine kinase (DGUOK, EC 2.7.1.113). In addition, adenosine kinase (ADK, EC 2.7.1.20) should also be considered a deoxyribonucleoside salvage enzyme, because it is can phosphorylate 2'-deoxyadenosine, although with much lower efficiency that the other enzymes [PMID 7494863]. The phosphorylation of purine deoxyribonucleosides in mammalian cells is mediated predominantly by two of these enzymes, the cytosolic deoxycytidine kinase (DCK) and the mitochondrial deoxyguanosine kinase (DGUOK). The mitochondrial deoxyguanosine kinase is responsible for phosphorylation of purine deoxyribonucleosides in the mitochondrial matrix. It phosphorylate 2'-deoxyguanosine and 2'-deoxyinosine with high affinity (Km < 25 μM) and 2'-deoxyadenosine with lower affinity (Km > 60 μM) [PMID 6295492]. Despite of its name, deoxycytidine kinase catalyzes the phosphorylation of not only 2'-deoxycytidine but also 2'-deoxyadenosine and 2'-deoxyguanosine [PMID 3030413, 7494863]. The enzyme can utilize either ATP or UTP as phosphoryl donors, and based on comparison of in vitro kinetic data of cytarabine phosphorylation by both compounds it has been suggested that UTP is the in vivo relevant donor [PMID 2021937, 1406603]. While there do not appear to exist dedicated enzymes that catalyze the phosphorylation of deoxyribonucleoside 5'-monophosphates to the diphosphate form, the enzymes that catalyze the phosphorylation of ribonucleoside monophosphates, namely adenylate kinase (EC 2.7.4.3) and guanylate kinase (EC 2.7.4.8), appear to also catalyze the reaction with the deoxynucleotides in all species studied so far [PMID 11008000]. Once the diphosphate forms are generated, they are phosphorylated to the triphosphate forms by the broad-substrate range nucleoside-diphosphate kinase (EC 2.7.4.6) [PMID 1659321, 12009894].

Reaction steps:
1. 2'-deoxyadenosine + ATP => H+ + dAMP + ADP (EC 2.7.1.74, 2.7.1.76, 2.7.1.145; DEOXYADENOSINE-KINASE-RXN)
   enzyme: 2'-deoxyadenosine kinase, encoded by LOC104800120
2. ATP + dAMP => ADP + dADP (EC 2.7.4.13, 2.7.4.11; DEOXYADENYLATE-KINASE-RXN)
   no enzyme is linked to this step in the database
3. ATP + dADP => ADP + dATP (EC 2.7.4.6; DADPKIN-RXN)
   no enzyme is linked to this step in the database
4. 2'-deoxyguanosine + ATP => H+ + dGMP + ADP (EC 2.7.1.74, 2.7.1.113, 2.7.1.145; DEOXYGUANOSINE-KINASE-RXN)
   enzyme: 2'-deoxyguanosine kinase, encoded by LOC104800120
5. ATP + dGMP <=> ADP + dGDP (EC 2.7.4.13, 2.7.4.12; GMKALT-RXN)
   enzyme: deoxyguanylate kinase, encoded by LOC104810770
6. ATP + dGDP => ADP + dGTP (EC 2.7.4.6; DGDPKIN-RXN)
   no enzyme is linked to this step in the database

Genes (2): LOC104800120, LOC104810770
